One subsystem of AGORA2 Acinetobacter baumannii LAC 4, a genome-scale metabolic model of Acinetobacter baumannii LAC 4, version 2.01: 14 reactions and 8 genes.

1. 1-deoxy-D-xylulose 5-phosphate synthase, EC 4.1.3.37
   Glyceraldehyde 3-phosphate + H+ + Pyruvate → CO2 + 1-deoxy-D-xylulose 5-phosphate  (cytosol)
   Genes: RR41_RS02010
   MetaNetX MNXR55306

2. 1-deoxy-D-xylulose reductoisomerase, reversible, EC 1.1.1.267
   1-deoxy-D-xylulose 5-phosphate + H+ + NADPH ⇌ 2-C-methyl-D-erythritol 4-phosphate + NADP+  (cytosol)
   Genes: RR41_RS08065
   MetaNetX MNXR1818

3. 2-C-methyl-D-erythritol 4-phosphate cytidylyltransferase, EC 2.7.7.60
   2-C-methyl-D-erythritol 4-phosphate + CTP + H+ → 4-(cytidine 5-diphospho)-2-C-methyl-D-erythritol + Diphosphate  (cytosol)
   Genes: RR41_RS13815
   MetaNetX MNXR69431

4. 4-(cytidine 5-diphospho)-2-C-methyl-D-erythritol kinase, EC 2.7.1.148
   4-(cytidine 5-diphospho)-2-C-methyl-D-erythritol + ATP → 2-phospho-4-(cytidine 5-diphospho)-2-C-methyl-D-erythritol + ADP + H+  (cytosol)
   Genes: RR41_RS15100
   MetaNetX MNXR1102

5. 2-C-methyl-D-erythritol 2,4-cyclodiphosphate synthase, EC 4.6.1.12
   2-phospho-4-(cytidine 5-diphospho)-2-C-methyl-D-erythritol → 2-C-methyl-D-erythritol 2,4-cyclodiphosphate + CMP  (cytosol)
   Genes: RR41_RS08000
   MetaNetX MNXR3474

6. 2C-methyl-D-erythritol 2,4 cyclodiphosphate dehydratase, EC 1.17.7.1
   2-C-methyl-D-erythritol 2,4-cyclodiphosphate + NADH → 1-hydroxy-2-methyl-2-(E)-butenyl 4-diphosphate + H2O + NAD+  (cytosol)
   Genes: RR41_RS16445
   MetaNetX MNXR55700

7. 1-hydroxy-2-methyl-2-(E)-butenyl 4-diphosphate reductase (dmpp), EC 1.17.1.2
   1-hydroxy-2-methyl-2-(E)-butenyl 4-diphosphate + H+ + NADH → Dimethylallyl diphosphate + H2O + NAD+  (cytosol)
   Genes: RR41_RS01670
   MetaNetX MNXR68731

8. 4-hydroxy-3-methylbut-2-enyl diphosphate reductase (NADP), reversible, EC 1.17.1.2
   1-hydroxy-2-methyl-2-(E)-butenyl 4-diphosphate + H+ + NADPH ⇌ Dimethylallyl diphosphate + H2O + NADP+  (cytosol)
   Genes: RR41_RS01670
   MetaNetX MNXR71767

9. 1-hydroxy-2-methyl-2-(E)-butenyl 4-diphosphate reductase (ipdp), EC 1.17.1.2
   1-hydroxy-2-methyl-2-(E)-butenyl 4-diphosphate + H+ + NADH → H2O + Isopentenyl diphosphate + NAD+  (cytosol)
   Genes: RR41_RS01670
   MetaNetX MNXR55660

10. all-trans-Heptaprenyltransferase, EC 2.5.1.90
   all-trans-Heptaprenyl diphosphate + Isopentenyl diphosphate → all-trans-Octaprenyl diphosphate + Diphosphate  (cytosol)
   MetaNetX MNXR74518

11. trans-hexaprenyltranstransferase, EC 2.5.1.30
   all-trans-Hexaprenyl diphosphate + Isopentenyl diphosphate → all-trans-Heptaprenyl diphosphate + Diphosphate  (cytosol)
   MetaNetX MNXR69238

12. Hexaprenyl-pyrophosphate-synthase, EC 2.5.1.83
   Farnesyl diphosphate + 3 Isopentenyl diphosphate → all-trans-Hexaprenyl diphosphate + 3 Diphosphate  (cytosol)
   MetaNetX MNXR57406

13. isopentenyl-diphosphateNAD(P)+ oxidoreductase, EC 1.17.1.2
   1-hydroxy-2-methyl-2-(E)-butenyl 4-diphosphate + H+ + NADPH → H2O + Isopentenyl diphosphate + NADP+  (cytosol)
   Genes: RR41_RS01670
   MetaNetX MNXR57060

14. solanesyl-diphosphate:4-hydroxybenzoate nonaprenyltransferase
   4-hydroxybenzoate + all-trans-Nonaprenyl diphosphate; solanesyl diphosphate ⇌ Nonaprenyl-4-hydroxybenzoate + Diphosphate  (cytosol)
   Genes: RR41_RS05655

Genes: RR41_RS15100, RR41_RS01670, RR41_RS08065, RR41_RS02010, RR41_RS16445, RR41_RS08000, RR41_RS13815, RR41_RS05655

Subsystem: Terpenoid backbone biosynthesis